One subsystem of EMBL GEMs Hymenobacter coccineus CCM 8649, a genome-scale metabolic model of Hymenobacter coccineus CCM 8649: 3 reactions and 3 genes.
The model file names no subsystems; reactions are grouped by the subsystem or pathway that their identifiers have in BiGG, VMH, KEGG or MetaCyc, so a group may be only a fragment of its pathway.

1. ACP1 FMN, EC 3.1.3.2
   FMN + H2O -> Phosphate + Riboflavin  (cytosol)
   Genes: WP_070742182.1

2. GTP cyclohydrolase II
   GTP + 3 H2O -> Formate + 2 H+ + Diphosphate + 2 5 Diamino 6 hydroxy 4 5 phosphoribosylamino pyrimidine  (cytosol)
   Genes: WP_070742190.1

3. Diaminohydroxyphosphoribosylaminopyrimidine deaminase
   H+ + H2O + 2 5 Diamino 6 hydroxy 4 5 phosphoribosylamino pyrimidine -> 5-Amino-6-(5'-phosphoribosylamino)uracil + Ammonium  (cytosol)
   Genes: WP_070742329.1

Subsystem: Riboflavin metabolism